Phytohormone action > abscisic acid > perception and signalling > perception modulator (ABAR)
Setaria italica, MapMan bin assignment (PLAZA 5.0)

Identifier: 11.1.2.6
Parent bin: Phytohormone action > abscisic acid > perception and signalling

Genes assigned to this bin (1):
- Seita.7G217800
